Adenosylcobalamin biosynthesis in Erythrobacter longus

Class: Cofactor biosynthesis. Proteins placed by automatic annotation (unreviewed entries).

Sub-pathway: adenosylcobalamin from cob(II)yrinate a,c-diamide
Step 2 of 7: corrinoid adenosyltransferase (EC 2.5.1.17). Genes: EH31_06115 (A0A074LZY1)
  2 cob(II)alamin + reduced [electron-transfer flavoprotein] + 2 ATP = 2 adenosylcob(III)alamin + 2 triphosphate + oxidized [electron-transfer flavoprotein] + 3 H(+) [RHEA:28671]
  2 cob(II)yrinate a,c diamide + reduced [electron-transfer flavoprotein] + 2 ATP = 2 adenosylcob(III)yrinate a,c-diamide + 2 triphosphate + oxidized [electron-transfer flavoprotein] + 3 H(+) [RHEA:11528]
